Organism: Lichtheimia corymbifera JMRC:FSU:9682. Proteins placed by automatic annotation (unreviewed entries).

Member: glutamate synthase (NADH) (EC 1.4.1.14). Genes: LCOR_04874.1 (A0A068RU71), LCOR_06668.1 (A0A068RZK1)
  2 L-glutamate + NAD(+) = L-glutamine + 2-oxoglutarate + NADH + H(+) [RHEA:13753]

Pathway: nitrogen metabolism (energy metabolism) in Lichtheimia corymbifera JMRC:FSU:9682.
